# Biosynthesis of various plant secondary metabolites - Intestinibacillus sp. NTUH-41-i26
KEGG pathway int00999
Organism: Intestinibacillus sp. NTUH-41-i26 (Prokaryotes > Bacteria > Clostridia > Intestinibacillus)
The steps and any description are KEGG's general ones. This genome's genes are matched to them by orthology.
Class: Metabolism > Biosynthesis of other secondary metabolites

## Reactions
  L-Methionine => S-Adenosyl-L-methionine. Orthophosphate + Diphosphate + S-Adenosyl-L-methionine <=> ATP + L-Methionine + H2O (R00177, EC 2.5.1.6). Catalysed by S-adenosylmethionine synthetase: metK (RX717_12295).
  3-Dehydroshikimate => 3,5-Dehydroshikimate. 3-Dehydroshikimate + NADP+ <=> 3,5-Dehydroshikimate + NADPH + H+ (R12885, EC 1.1.1.25). Catalysed by shikimate dehydrogenase: RX717_06380.
